Organism: Petrocella atlantisensis. Proteins placed by automatic annotation (unreviewed entries).

Member: beta-ketoacyl-[acyl-carrier-protein] synthase III (EC 2.3.1.180); branched-chain beta-ketoacyl-[acyl-carrier-protein] synthase (EC 2.3.1.300). Genes: fabHA (PATL70BA_1885, A0A3P7RYE9)
  malonyl-[ACP] + acetyl-CoA + H(+) = 3-oxobutanoyl-[ACP] + CO2 + CoA [RHEA:12080]
  2-methylpropanoyl-CoA + malonyl-[ACP] + H(+) = 4-methyl-3-oxopentanoyl-[ACP] + CO2 + CoA [RHEA:42268]
  3-methylbutanoyl-CoA + malonyl-[ACP] + H(+) = 5-methyl-3-oxohexanoyl-[ACP] + CO2 + CoA [RHEA:42272]
  (2S)-2-methylbutanoyl-CoA + malonyl-[ACP] + H(+) = (4S)-4-methyl-3-oxohexanoyl-[ACP] + CO2 + CoA [RHEA:42276]
Member: 3-oxoacyl-[acyl-carrier-protein] reductase (EC 1.1.1.100). Genes: fabG (PATL70BA_1888, A0A3P7S5S4)
  a (3R)-hydroxyacyl-[ACP] + NADP(+) = a 3-oxoacyl-[ACP] + NADPH + H(+) [RHEA:17397]
Member: trans-2-enoyl-CoA reductase (NAD(+)) (EC 1.3.1.44). Genes: fabV (PATL70BA_3140, A0A3P7P691)
  a 2,3-saturated acyl-CoA + NAD(+) = a (2E)-enoyl-CoA + NADH + H(+) [RHEA:18177]
Member: beta-ketoacyl-[acyl-carrier-protein] synthase I (EC 2.3.1.41); beta-ketoacyl-[acyl-carrier-protein] synthase II (EC 2.3.1.179). Genes: fabF (PATL70BA_1889, A0A3P7P2P8)
  a fatty acyl-[ACP] + malonyl-[ACP] + H(+) = a 3-oxoacyl-[ACP] + holo-[ACP] + CO2 [RHEA:22836]
  (9Z)-hexadecenoyl-[ACP] + malonyl-[ACP] + H(+) = 3-oxo-(11Z)-octadecenoyl-[ACP] + holo-[ACP] + CO2 [RHEA:55040]
Other members. Genes: acpP (PATL70BA_0050, A0A3P7PA52), acpA (PATL70BA_1886, A0A3P7PV22), accB (PATL70BA_1890, A0A3P7PX40)

Pathway: fatty acid biosynthesis (lipid metabolism) in Petrocella atlantisensis.
